Protoheme biosynthesis in Gelidibacter sediminis

Class: Porphyrin-containing compound metabolism. Proteins placed by automatic annotation (unreviewed entries).

Sub-pathway: protoheme from protoporphyrin-IX
Step 1 of 1: protoporphyrin ferrochelatase (EC 4.98.1.1); coproporphyrin ferrochelatase (EC 4.99.1.9). Genes: hemH (BXY82_1025, A0A4R7QA22)
  heme b + 2 H(+) = protoporphyrin IX + Fe(2+) [RHEA:22584]
  Fe-coproporphyrin III + 2 H(+) = coproporphyrin III + Fe(2+) [RHEA:49572]
